# RNA processing > RNA surveillance > mRNA deadenylation-dependent decay > mRNA deadenylation > poly(A)-specific ribonuclease (PARN)

Organism: Oropetium thomaeum
Source: MapMan bin assignment (PLAZA 5.0)

Genes assigned to this bin (1):
- Ot_Chr6_g22731

Identifier: 16.4.2.1.1
Parent bin: RNA processing > RNA surveillance > mRNA deadenylation-dependent decay > mRNA deadenylation
